FMN biosynthesis in Streptomyces montanus

Class: Cofactor biosynthesis. Proteins placed by automatic annotation (unreviewed entries).

Sub-pathway: FMN from riboflavin (ATP route)
Step 1 of 1: riboflavin kinase (EC 2.7.1.26); FAD synthase (EC 2.7.7.2). Genes: FE633_42665 (A0A5R9FI38)
  riboflavin + ATP = FMN + ADP + H(+) [RHEA:14357]
  FMN + ATP + H(+) = FAD + diphosphate [RHEA:17237]
